N(7)-methylguanine-tRNA biosynthesis in Teichococcus coralli

Class: tRNA modification. Proteins placed by automatic annotation (unreviewed entries).

Member: tRNA (guanine(46)-N(7))-methyltransferase (EC 2.1.1.33). Genes: trmB (E0493_13320, A0A845BBV6)
  guanosine(46) in tRNA + S-adenosyl-L-methionine = N(7)-methylguanosine(46) in tRNA + S-adenosyl-L-homocysteine [RHEA:42708]
